# Cellular respiration > oxidative phosphorylation > cytochrome c oxidase complex > core components > component COX5b

Organism: Marchantia polymorpha
Source: MapMan bin assignment (PLAZA 5.0)

Genes assigned to this bin (1):
- Mapoly0010s0004

Identifier: 2.4.5.1.4
Parent bin: Cellular respiration > oxidative phosphorylation > cytochrome c oxidase complex > core components
